Purine catabolism in Paraclostridium bifermentans MGYG HGUT 00024
Subsystem of AGORA2 Paraclostridium bifermentans MGYG HGUT 00024, a genome-scale metabolic model of Paraclostridium bifermentans MGYG HGUT 00024, version 2.01. It holds 11 reactions and 11 genes.
Reactions are grouped by the subsystem they have in other AGORA2 strains.

reaction | equation | compartment | EC | gene rule | PMID
5AIZCDC: 5aizc decarboxylase | 5-amino-1-(5-phospho-D-ribosyl)imidazole-4-carboxylate + proton → 5-amino-1-(5-phospho-D-ribosyl)imidazole + Carbon dioxide | cytoplasm | 4.1.1.21 | (Paraclostridium_bifermentans_MGYG_HGUT_00024__.RAST.CDS.2423 and unknown gene) or Paraclostridium_bifermentans_MGYG_HGUT_00024__.RAST.CDS.2423 | -
ADA: Adenosine Deaminase | Adenosine + Water + proton → Inosine + Ammonium | cytoplasm | 3.5.4.4 | Paraclostridium_bifermentans_MGYG_HGUT_00024__.RAST.CDS.1151 | -
PUNP5: Purine-Nucleoside Phosphorylase (Inosine) | Inosine + hydrogenphosphate ⇌ Hypoxanthine + alpha-D-Ribose 1-phosphate | cytoplasm | 2.4.2.1, 2.4.2.15 | Paraclostridium_bifermentans_MGYG_HGUT_00024__.RAST.CDS.1805 or Paraclostridium_bifermentans_MGYG_HGUT_00024__.RAST.CDS.176 or Paraclostridium_bifermentans_MGYG_HGUT_00024__.RAST.CDS.1031 | -
PUNP6: Purine-Nucleoside Phosphorylase (Deoxyinosine) | Deoxyinosine + hydrogenphosphate ⇌ 2-Deoxy-D-ribose 1-phosphate + Hypoxanthine | cytoplasm | 2.4.2.1, 2.4.2.4 | Paraclostridium_bifermentans_MGYG_HGUT_00024__.RAST.CDS.176 or Paraclostridium_bifermentans_MGYG_HGUT_00024__.RAST.CDS.1031 or Paraclostridium_bifermentans_MGYG_HGUT_00024__.RAST.CDS.1805 | -
PUNP2: Purine-Nucleoside Phosphorylase (Deoxyadenosine) | 2-deoxyadenosine + hydrogenphosphate ⇌ 2-Deoxy-D-ribose 1-phosphate + Adenine | cytoplasm | 2.4.2.1 | Paraclostridium_bifermentans_MGYG_HGUT_00024__.RAST.CDS.1805 or Paraclostridium_bifermentans_MGYG_HGUT_00024__.RAST.CDS.1031 or Paraclostridium_bifermentans_MGYG_HGUT_00024__.RAST.CDS.176 | -
PUNP4: Purine-Nucleoside Phosphorylase (Deoxyguanosine) | Deoxyguanosine + hydrogenphosphate ⇌ 2-Deoxy-D-ribose 1-phosphate + Guanine | cytoplasm | 2.4.2.1, 2.4.2.4 | Paraclostridium_bifermentans_MGYG_HGUT_00024__.RAST.CDS.1031 or Paraclostridium_bifermentans_MGYG_HGUT_00024__.RAST.CDS.176 or Paraclostridium_bifermentans_MGYG_HGUT_00024__.RAST.CDS.1805 | -
GUAD: Guanine Deaminase | Guanine + Water + proton → Ammonium + Xanthine | cytoplasm | 3.5.4.3 | Paraclostridium_bifermentans_MGYG_HGUT_00024__.RAST.CDS.635 | -
XPPTr: Xanthine phosphoribosyltransferase, reversible | Diphosphate + Xanthosine 5-phosphate ⇌ 5-Phospho-alpha-D-ribose 1-diphosphate + Xanthine | cytoplasm | 2.4.2.22, 2.4.2.8 | Paraclostridium_bifermentans_MGYG_HGUT_00024__.RAST.CDS.2548 or Paraclostridium_bifermentans_MGYG_HGUT_00024__.RAST.CDS.30 or Paraclostridium_bifermentans_MGYG_HGUT_00024__.RAST.CDS.385 | -
r0502: Xanthine:NAD+ Oxidoreductase | Water + Nicotinamide adenine dinucleotide + Xanthine → proton + Nicotinamide adenine dinucleotide - reduced + Urate | cytoplasm | 1.17.1.4 | unknown gene and Paraclostridium_bifermentans_MGYG_HGUT_00024__.RAST.CDS.2489 and Paraclostridium_bifermentans_MGYG_HGUT_00024__.RAST.CDS.2489 | -
PUNP3: Purine-Nucleoside Phosphorylase (Guanosine) | Guanosine + hydrogenphosphate ⇌ Guanine + alpha-D-Ribose 1-phosphate | cytoplasm | 2.4.2.1, 2.4.2.15 | Paraclostridium_bifermentans_MGYG_HGUT_00024__.RAST.CDS.176 or Paraclostridium_bifermentans_MGYG_HGUT_00024__.RAST.CDS.1031 or Paraclostridium_bifermentans_MGYG_HGUT_00024__.RAST.CDS.1805 | -
ALLTN: allantoinase | Allantoin + Water → allantoate + proton | cytoplasm | 3.5.2.5 | Paraclostridium_bifermentans_MGYG_HGUT_00024__.RAST.CDS.735 | -